Peroxisome - Gemmobacter fulvus
KEGG pathway gfu04146
Organism: Gemmobacter fulvus (Prokaryotes > Bacteria > Alphaproteobacteria > Gemmobacter)
Projected from a reference pathway through KEGG orthologs, so not all of it need apply to this organism.
Class: Cellular Processes > Transport and catabolism

## Genes
  KM031_11415: long-chain fatty acid--CoA ligase [K01897; EC 6.2.1.3]
  nudC (KM031_12730): NAD(+) diphosphatase [K03426; EC 3.6.1.22]
  KM031_18370: malonyl-CoA decarboxylase [K01578; EC 4.1.1.9]
  KM031_01780: aminotransferase class V-fold PLP-dependent enzyme [K00830; EC 2.6.1.44, 2.6.1.45, 2.6.1.51]
  KM031_08960: aminotransferase class V-fold PLP-dependent enzyme [K00830; EC 2.6.1.44, 2.6.1.45, 2.6.1.51]
  KM031_01200: NADP-dependent isocitrate dehydrogenase [K00031; EC 1.1.1.42]
  KM031_03055: hydroxymethylglutaryl-CoA lyase [K01640; EC 4.1.3.4]
  KM031_17840: hydroxymethylglutaryl-CoA lyase [K01640; EC 4.1.3.4]
  KM031_14040: catalase [K03781; EC 1.11.1.6]
  KM031_21050: catalase [K03781; EC 1.11.1.6]
  KM031_02690: superoxide dismutase [K04564; EC 1.15.1.1]
